Gut microbiome atlas model msp_1013: Fructose and mannose metabolism
Organism: unclassified Ruminococcaceae (metagenomic species pangenome msp_1013)
3 reactions.
The model file names no subsystems; reactions are grouped by the subsystem or pathway that their identifiers have in BiGG, VMH, KEGG or MetaCyc, so a group may be only a fragment of its pathway.

- NAD + Sorbitol ⇌ NADH + H+ + D-Fructose in the cytosol. D-Glucitol:NAD+ 2-oxidoreductase (EC 1.1.1.14, 1.1.1.15), no gene assigned.
- D-fructose-1-phosphate → Glycerone-phosphate + D-Glyceraldehyde in the cytosol. D-Fructose 1-phosphate D-glyceraldehyde-3-phosphate-lyase (EC 4.1.2.13), no gene assigned.
- ATP + D-Allose → ADP + D-Allose 6-phosphate in the cytosol. ATP:D-allose 6-phosphotransferase (EC 2.7.1.55), no gene assigned.